Purine nucleoside salvage in Terrimesophilobacter mesophilus

Class: Purine metabolism. Proteins placed by automatic annotation (unreviewed entries).

Member: purine-nucleoside phosphorylase (EC 2.4.2.1). Genes: E3N84_05235 (A0A4R8VAY8)
  a purine 2'-deoxy-D-ribonucleoside + phosphate = a purine nucleobase + 2-deoxy-alpha-D-ribose 1-phosphate [RHEA:36431]
